Lelliottia_amnigena_S4_bc4_testmultiplegenomes (TheMEMOLab/SalmonMicrobialGenomeAtlas_SMGA), a genome-scale metabolic model of Lelliottia amnigena: subsystems with one or two reactions

Aminobenzoate degradation
- 4-nitrophenyl phosphate(2-) + H2O -> H+ + phosphate + 4-Hydroxynitrobenzene, p-Nitrophenol in the cytosol. 4-Nitrophenyl phosphate phosphohydrolase, encoded by Lelliottia_amnigena_S4_bc4__testmultiplegenomes.RAST.CDS.3278.
- Benzamide + H2O -> benzoate + Ammonium in the cytosol. Acylamide aminohydrolase, encoded by Lelliottia_amnigena_S4_bc4__testmultiplegenomes.RAST.CDS.3570 or Lelliottia_amnigena_S4_bc4__testmultiplegenomes.RAST.CDS.3229.

Beta-alanine metabolism
- 4-Aminobutanal + H2O + NAD+ -> 4-Aminobutanoate + 2 H+ + NADH in the cytosol. Aminobutyraldehyde Dehydrogenase (EC 1.2.1.-, 1.2.1.19, 1.2.1.3), encoded by Lelliottia_amnigena_S4_bc4__testmultiplegenomes.RAST.CDS.130.
- L-aspartate + H+ -> beta-alanine + CO2 in the cytosol. Aspartate 1-Decarboxylase (EC 4.1.1.11, 4.1.1.15), encoded by Lelliottia_amnigena_S4_bc4__testmultiplegenomes.RAST.CDS.3146.

Biosynthesis of siderophore group nonribosomal peptides
- H2O + Isochorismate -> 2,3-Dihydro-2,3-dihydroxybenzoate + Pyruvate in the cytosol. isochorismatase (EC 3.3.2.1), encoded by Lelliottia_amnigena_S4_bc4__testmultiplegenomes.RAST.CDS.3526 or Lelliottia_amnigena_S4_bc4__testmultiplegenomes.RAST.CDS.3526 or Lelliottia_amnigena_S4_bc4__testmultiplegenomes.RAST.CDS.4154.
- 2,3-Dihydro-2,3-dihydroxybenzoate + NAD+ <-> 2,3-Dihydroxybenzoate + H+ + NADH in the cytosol. 2,3-dihydro-2,3-dihydroxybenzoate dehydrogenase (EC 1.3.1.28), encoded by Lelliottia_amnigena_S4_bc4__testmultiplegenomes.RAST.CDS.3527.

Miscellaneous
- CO2 + H2O <-> H+ + Bicarbonate in the cytosol. Carboxylic Acid Dissociation, encoded by (Lelliottia_amnigena_S4_bc4__testmultiplegenomes.RAST.CDS.4229 or Lelliottia_amnigena_S4_bc4__testmultiplegenomes.RAST.CDS.3141) or Lelliottia_amnigena_S4_bc4__testmultiplegenomes.RAST.CDS.1879.

Squalene and cholesterol synthesis
- Isopentenyl diphosphate <-> Dimethylallyl diphosphate in the cytosol. Isopentenyl-Diphosphate D-Isomerase (EC 5.3.3.2), encoded by Lelliottia_amnigena_S4_bc4__testmultiplegenomes.RAST.CDS.1474.

Histone phosphorylation
- H+ + Protein N-pros-phosphohistidine + L-Sorbose <-> Protein histidine + L-Sorbose 1-phosphate in the cytosol. Protein-N(pai)-phosphohistidine:sugar N(pai)-phosphotransferase, encoded by Lelliottia_amnigena_S4_bc4__testmultiplegenomes.RAST.CDS.406.
- galactitol + Protein N-pros-phosphohistidine -> Galactitol 1-phosphate + Protein histidine in the cytosol. Protein-N(pai)-phosphohistidine:sugar N(pai)-phosphotransferase, encoded by Lelliottia_amnigena_S4_bc4__testmultiplegenomes.RAST.CDS.957 or (Lelliottia_amnigena_S4_bc4__testmultiplegenomes.RAST.CDS.2618 or Lelliottia_amnigena_S4_bc4__testmultiplegenomes.RAST.CDS.958).

Oxidative phosphorylation
- H2O + Diphosphate -> H+ + 2 phosphate in the cytosol. Inorganic Diphosphatase (EC 3.6.1.1), encoded by Lelliottia_amnigena_S4_bc4__testmultiplegenomes.RAST.CDS.2849 or Lelliottia_amnigena_S4_bc4__testmultiplegenomes.RAST.CDS.46.
- H2O + triphosphate(5-) -> H+ + phosphate + Diphosphate in the cytosol. Inorganic Triphosphatase (EC 3.6.1.25), encoded by Lelliottia_amnigena_S4_bc4__testmultiplegenomes.RAST.CDS.1657.

Lipoate metabolism
- ATP + Lipoate <-> lipoyl-AMP(1-) + Diphosphate in the cytosol. RE1944 (EC 2.7.7.63, 6.3.1.20), encoded by Lelliottia_amnigena_S4_bc4__testmultiplegenomes.RAST.CDS.3004 or Lelliottia_amnigena_S4_bc4__testmultiplegenomes.RAST.CDS.3003.

Selenoamino acid metabolism
- ATP + H2O + selenomethionine -> phosphate + Diphosphate + Se-Adenosylselenomethionine in the cytosol. Selenomethionine Adenosyltransferase (EC 2.5.1.6), encoded by Lelliottia_amnigena_S4_bc4__testmultiplegenomes.RAST.CDS.1514 or Lelliottia_amnigena_S4_bc4__testmultiplegenomes.RAST.CDS.1513.
- ATP + H2O + Selenide -> AMP + phosphate + Selenophosphate in the cytosol. Selenophosphate Synthase (EC 2.7.9.3), encoded by Lelliottia_amnigena_S4_bc4__testmultiplegenomes.RAST.CDS.4100.